A KEGG organism pathway
Organism: Usitatibacter palustris (Prokaryotes > Bacteria > Betaproteobacteria > Usitatibacter)
Derived from the reference map by orthology, which does not show that the pathway is active here.

Interactions and regulation (reference wiring, genes placed by orthology):
* Key: -> activation, -| inhibition, => induced expression, =| repressed expression, --- binding, -+- dissociation, ..> indirect effect, -/- lost interaction, ... state change.
* iscS -> sseB/DSM104440_03524 [TST]
* iscS -> tusA
* cysO/moaD --- moeB
* cysO/moaD -> moaE
* iscS -> moeB

Genes:
* iscS (DSM104440_01198): Cysteine desulfurase IscS [K04487; EC 2.8.1.7]
* sseB (DSM104440_03433): Putative thiosulfate sulfurtransferase SseB [K01011; EC 2.8.1.1, 2.8.1.2]
* DSM104440_03524: hypothetical protein [K01011; EC 2.8.1.1, 2.8.1.2]
* tusA (DSM104440_01386): Sulfur carrier protein TusA [K04085; EC 2.8.1.-]
* mnmA (DSM104440_01245): tRNA-specific 2-thiouridylase MnmA [K00566; EC 2.8.1.13]
* moaE (DSM104440_01886): Molybdopterin synthase catalytic subunit [K03635; EC 2.8.1.12]
* moaA_1 (DSM104440_02403): GTP 3',8-cyclase [K03639; EC 4.1.99.22]
* cysO (DSM104440_01340): Sulfur carrier protein CysO [K03636]
* moaD (DSM104440_01885): Molybdopterin synthase sulfur carrier subunit [K03636]
* moeB (DSM104440_00693): Molybdopterin-synthase adenylyltransferase [K21029; EC 2.7.7.80]
* moaC (DSM104440_01383): Cyclic pyranopterin monophosphate synthase [K03637; EC 4.6.1.17]
* mog (DSM104440_01517): Molybdopterin adenylyltransferase [K03831; EC 2.7.7.75]
* DSM104440_00081: hypothetical protein [K03154]

The pathway described above: Sulfur relay system - Usitatibacter palustris
KEGG pathway upl04122
Class: Genetic Information Processing > Folding, sorting and degradation
